Organism: Mycobacterium basiliense. Proteins placed by automatic annotation (unreviewed entries).

Member: dTDP-4-dehydrorhamnose 3,5-epimerase (EC 5.1.3.13). Genes: rmlC (MB901379_00943, A0A447GA92)
  dTDP-4-dehydro-6-deoxy-alpha-D-glucose = dTDP-4-dehydro-beta-L-rhamnose [RHEA:16969]
Other members. Genes: rmlD (MB901379_01166, A0A3S4BCS1)

Pathway: dTDP-L-rhamnose biosynthesis (carbohydrate biosynthesis) in Mycobacterium basiliense.
